Organism: Ceraceosorus bombacis. Proteins placed by automatic annotation (unreviewed entries).

Other members. Genes: A0A0P1BA48

Pathway: FMN biosynthesis (cofactor biosynthesis) in Ceraceosorus bombacis.
